Organism: Mus musculus (translated from human by orthology)

Regulation collected from pathway and interaction resources:
1. Ar (Androgen receptor) regulates transcription of [this gene product] [HTRIdb; PMID 20610535]
2. Foxp3 (Forkhead box protein P3) regulates transcription of [this gene product] [HTRIdb; PMID 20554955]

Target: Mblac1
Identifier: Q8BWY4
Protein name: Metallo-beta-lactamase domain-containing protein 1